A KEGG organism pathway
Organism: Corynebacterium auriscanis (Prokaryotes > Bacteria > Actinomycetota > Corynebacterium)
The steps and any description are KEGG's general ones. This genome's genes are matched to them by orthology.
Only part of this genome's gene assignments is listed here.

Interactions and regulation (reference wiring, genes placed by orthology)
  Key: -> activation, -| inhibition, => induced expression, =| repressed expression, --- binding, -+- dissociation, ..> indirect effect, -/- lost interaction, ... state change.
  Orthophosphate is linked to the complex of pstB3 + pstA + pstC + pstS2 (relation type not given)
  Lipopolysaccharide is linked to the complex of tagH + CAURIC_11070 [wzm] (relation type not given)
  Hemine is linked to the complex of lolD + CAURIC_06365 [hrtB] (relation type not given)
  L-Glutamate is linked to the complex of glnQ2 + artQ + glnM + glnH3 (relation type not given)
  Maltose/Maltodextrin is linked to sugC (relation type not given)
  Betaine/Choline/L-Proline is linked to the complex of opuCA + opuCD/opuBB + opuCC (relation type not given)
  Galactose oligosaccharide/Cyclomaltodextrin/Maltodextrin is linked to sugC (relation type not given)
  Melibiose/Raffinose/Isomaltotriose is linked to sugC (relation type not given)
  Mannitol/D-Sorbitol is linked to sugC (relation type not given)
  D-Methionine is linked to the complex of metN + metP + metQ (relation type not given)
  Sucrose/Maltose/alpha,alpha-Trehalose is linked to sugC (relation type not given)
  Oligopeptide is linked to the complex of gsiA1 + oppC1 + dppB1 + oppA (relation type not given)
  alpha,alpha-Trehalose/Maltose is linked to the complex of sugB + sugA + CAURIC_09005 [thuE] (relation type not given)
  Glutathione is linked to the complex of gsiA2 + oppC2 + dppB2 + CAURIC_04825 [gsiB] (relation type not given)
  Cellobiose is linked to sugC (relation type not given)
  alpha-1,5-L-Arabinobiose/alpha-1,5-L-Arabinotriose/alpha-1,5-L-Arabinotetraose is linked to sugC (relation type not given)
  Chitobiose is linked to sugC (relation type not given)
  Manganese is linked to the complex of mntB1 + CAURIC_07945 [mntC] (relation type not given)
  Coelichelin/Fe-enterobactin is linked to the complex of yfiY/yfmC2 + fecD3 + yusV4 + fepG (relation type not given)
  D-Glucose/D-Mannose is linked to sugC (relation type not given)
  Fe2+/Manganese is linked to znuC1 (relation type not given)
  Biotin is linked to the complex of bioN + bioM + bioY (relation type not given)
  Biotin is linked to the complex of ecfT/CAURIC_01665 [ecfT] + bioY (relation type not given)

Genes
  pstB3 (CAURIC_02405): Phosphate import ATP-binding protein PstB 3 [K02036; EC 7.3.2.1]
  pstC (CAURIC_02395): Phosphate transport system permease protein PstC [K02037]
  pstA (CAURIC_02400): Phosphate transport system permease protein PstA [K02038]
  pstS2 (CAURIC_02390): Phosphate-binding protein PstS 2 precursor [K02040]
  metN (CAURIC_09385): Methionine import ATP-binding protein MetN [K02071]
  metP (CAURIC_09390): Methionine import system permease protein MetP [K02072]
  metQ (CAURIC_09380): D-methionine-binding lipoprotein MetQ precursor [K02073]
  bioY (CAURIC_06155): Biotin transporter BioY [K03523]
  opuCC (CAURIC_01300): Glycine betaine/carnitine/choline-binding protein OpuCC precursor [K05845]
  opuCD (CAURIC_01280): Glycine betaine/carnitine/choline transport system permease protein OpuCD [K05846]
  opuBB (CAURIC_01285): Choline transport system permease protein OpuBB [K05846]
  opuCA (CAURIC_01275): Glycine betaine/carnitine/choline transport ATP-binding protein OpuCA [K05847; EC 7.6.2.9]
  CAURIC_11070: ABC-2 type transporter [K09690]
  tagH (CAURIC_11075): Teichoic acids export ATP-binding protein TagH [K09691; EC 7.5.2.14]
  ftsX (CAURIC_02780): Cell division protein FtsX [K09811]
  ftsE (CAURIC_02775): Cell division ATP-binding protein FtsE [K09812]
  CAURIC_06365: FtsX-like permease family protein [K09813]
  lolD (CAURIC_06370): Lipoprotein-releasing system ATP-binding protein LolD [K09814; EC 7.6.2.-]
  glnH3 (CAURIC_06125): ABC transporter glutamine-binding protein GlnH precursor [K10005]
  glnM (CAURIC_06130): putative glutamine ABC transporter permease protein GlnM [K10006]
  artQ (CAURIC_06135): Arginine transport system permease protein ArtQ [K10007]
  glnQ2 (CAURIC_06120): Glutamine transport ATP-binding protein GlnQ [K10008; EC 7.4.2.1]
  sugC (CAURIC_09000): Trehalose import ATP-binding protein SugC [K10112; EC 7.5.2.-]
  CAURIC_09005: putative ABC transporter-binding protein precursor [K10236]
  sugA (CAURIC_09010): Trehalose transport system permease protein SugA [K10237]
  sugB (CAURIC_09015): Trehalose transport system permease protein SugB [K10238]
  gsiA1 (CAURIC_02285): Glutathione import ATP-binding protein GsiA [K10823, K15583]
  CAURIC_07945: putative periplasmic iron-binding protein precursor [K11601]
  mntB1 (CAURIC_07955): Manganese transport system membrane protein MntB [K11602]
  znuC1 (CAURIC_07950): High-affinity zinc uptake system ATP-binding protein ZnuC [K11607]
  CAURIC_04825: putative monoacyl phosphatidylinositol tetramannoside-binding protein LpqW precursor [K13889]
  dppB2 (CAURIC_04840): Dipeptide transport system permease protein DppB [K13890]
  oppC2 (CAURIC_04835): Oligopeptide transport system permease protein OppC [K13891]
  gsiA2 (CAURIC_04830): Glutathione import ATP-binding protein GsiA [K13892]
  oppA (CAURIC_02300): Oligopeptide-binding protein OppA precursor [K15580]
  dppB1 (CAURIC_02295): Dipeptide transport system permease protein DppB [K15581]
  oppC1 (CAURIC_02290): Oligopeptide transport system permease protein OppC [K15582]
  bioN (CAURIC_06165): Energy-coupling factor transporter transmembrane protein BioN [K16783]
  bioM (CAURIC_06160): Biotin transport ATP-binding protein BioM [K16784; EC 7.6.2.-]
  CAURIC_01665: hypothetical protein [K16785]
  ecfT (CAURIC_09275): Energy-coupling factor transporter transmembrane protein EcfT [K16785]
  CAURIC_01420: putative ABC transporter ATP-binding protein [K18887]
  CAURIC_01415: putative ABC transporter ATP-binding protein [K18888]
  fecD3 (CAURIC_09685): Fe(3+) dicitrate transport system permease protein FecD [K23186]
  fepG (CAURIC_09690): Ferric enterobactin transport system permease protein FepG [K23187]
  yusV4 (CAURIC_09745): putative siderophore transport system ATP-binding protein YusV [K23188; EC 7.2.2.17, 7.2.2.-]
  yfiY (CAURIC_00295): putative siderophore-binding lipoprotein YfiY precursor [K25286]
  yfmC2 (CAURIC_09760): Fe(3+)-citrate-binding protein YfmC precursor [K25286]

This pathway is ABC transporters - Corynebacterium auriscanis.
KEGG pathway caus02010
Class: Environmental Information Processing > Membrane transport
